Lipoprotein biosynthesis (N-acyl transfer) in Sphingobacterium paucimobilis HER1398

Class: Protein modification. Proteins placed by automatic annotation (unreviewed entries).

Member: apolipoprotein N-acyltransferase (EC 2.3.1.269). Genes: lnt (M472_05600, U2J6F3)
  N-terminal S-1,2-diacyl-sn-glyceryl-L-cysteinyl-[lipoprotein] + a glycerophospholipid = N-acyl-S-1,2-diacyl-sn-glyceryl-L-cysteinyl-[lipoprotein] + a 2-acyl-sn-glycero-3-phospholipid + H(+) [RHEA:48228]
